Pathway: Folate transport and metabolism - Pongo pygmaeus (Bornean orangutan)
KEGG pathway ppyg04981
Organism: Pongo pygmaeus (Bornean orangutan) (Eukaryotes > Animals > Mammals > Primates)
The steps and any description are KEGG's general ones. This genome's genes are matched to them by orthology.
Class: Organismal Systems > Digestive system

Genes:
* 129032402: dihydrofolate reductase-like isoform X1 [K00287; EC 1.5.1.3]
* DHFR (129037553): (RefSeq) dihydrofolate reductase isoform X2 [K00287; EC 1.5.1.3]
* MTHFD1 (129013312): (RefSeq) C-1-tetrahydrofolate synthase, cytoplasmic isoform X1 [K00288; EC 1.5.1.5, 3.5.4.9, 6.3.4.3]
* BHMT (129037511): (RefSeq) betaine--homocysteine S-methyltransferase 1 [K00544; EC 2.1.1.5]
* BHMT2 (129036719): (RefSeq) S-methylmethionine--homocysteine S-methyltransferase BHMT2 isoform X3 [K00547; EC 2.1.1.10]
* MTR (129023600): (RefSeq) methionine synthase isoform X1 [K00548; EC 2.1.1.13]
* TYMS (129018656): (RefSeq) thymidylate synthase [K00560; EC 2.1.1.45]
* SHMT2 (129010953): (RefSeq) serine hydroxymethyltransferase, mitochondrial isoform X1 [K00600; EC 2.1.2.1]
* SHMT1 (129018034): (RefSeq) serine hydroxymethyltransferase, cytosolic [K00600; EC 2.1.2.1]
* FPGS (129043958): (RefSeq) folylpolyglutamate synthase, mitochondrial isoform X1 [K01930; EC 6.3.2.17]
* MTHFS (129014187): (RefSeq) 5-formyltetrahydrofolate cyclo-ligase isoform X1 [K01934; EC 6.3.3.2]
* SLCO1B1 (129009440): (RefSeq) solute carrier organic anion transporter family member 1B1 [K05043]
* 129009441: putative solute carrier organic anion transporter family member 1B7 isoform X1 [K05043]
* 129010613: solute carrier organic anion transporter family member 1B3 isoform X1 [K05043]
* ABCC1 (129016220): (RefSeq) multidrug resistance-associated protein 1 isoform X3 [K05665; EC 7.6.2.3]
* ABCC2 (129006293): (RefSeq) ATP-binding cassette sub-family C member 2 [K05666]
* ABCC3 (129018388): (RefSeq) ATP-binding cassette sub-family C member 3 isoform X1 [K05667]
* ABCC5 (129032570): (RefSeq) ATP-binding cassette sub-family C member 5 isoform X2 [K05668]
* ABCC4 (129011504): (RefSeq) ATP-binding cassette sub-family C member 4 isoform X1 [K05673]
* ABCG2 (129035147): (RefSeq) broad substrate specificity ATP-binding cassette transporter ABCG2 [K05681]
* SLC22A6 (129007853): (RefSeq) solute carrier family 22 member 6 [K08203]
* SLC22A8 (129007854): (RefSeq) organic anion transporter 3 [K08205]
* 129007812: folate receptor alpha [K13649]
* 129008184: folate receptor gamma isoform X1 [K13649]
* FOLR2 (129008901): (RefSeq) folate receptor beta isoform X2 [K13649]
* SLCO2B1 (129007962): (RefSeq) solute carrier organic anion transporter family member 2B1 isoform X1 [K14352]
* FOLH1 (129007731): (RefSeq) glutamate carboxypeptidase 2 isoform X1 [K14592; EC 3.4.17.21]
* SLC19A1 (129022269): (RefSeq) reduced folate transporter isoform X2 [K14609]
* SLC46A1 (129017844): (RefSeq) proton-coupled folate transporter isoform X3 [K14613]
* MTHFR (129007712): (RefSeq) methylenetetrahydrofolate reductase (NADPH) isoform X1 [K25004; EC 1.5.1.53]
